A KEGG organism pathway
Organism: Iocasia frigidifontis (Prokaryotes > Bacteria > Clostridia > Iocasia)
Derived from the reference map by orthology, which does not show that the pathway is active here.

[Reaction sequence 1]
1) L-Aspartate => 4-Phospho-L-aspartate. ATP + L-Aspartate <=> ADP + 4-Phospho-L-aspartate (R00480, EC 2.7.2.4). Catalysed by aspartate kinase: dapG (GM661_10485), GM661_10615.
2) 4-Phospho-L-aspartate => L-Aspartate 4-semialdehyde. L-Aspartate 4-semialdehyde + Orthophosphate + NADP+ <=> 4-Phospho-L-aspartate + NADPH + H+ (R02291, EC 1.2.1.11). Catalysed by aspartate-semialdehyde dehydrogenase: asd (GM661_15170).
3) L-Aspartate 4-semialdehyde => (2S,4S)-4-Hydroxy-2,3,4,5-tetrahydrodipicolinate. L-Aspartate 4-semialdehyde + Pyruvate <=> (2S,4S)-4-Hydroxy-2,3,4,5-tetrahydrodipicolinate + H2O (R10147, EC 4.3.3.7). Catalysed by 4-hydroxy-tetrahydrodipicolinate synthase: dapA (GM661_02110), dapA (GM661_10480), GM661_17490, dapA (GM661_18415).
4) (2S,4S)-4-Hydroxy-2,3,4,5-tetrahydrodipicolinate => 2,3,4,5-Tetrahydrodipicolinate. 2,3,4,5-Tetrahydrodipicolinate + NAD+ + H2O <=> (2S,4S)-4-Hydroxy-2,3,4,5-tetrahydrodipicolinate + NADH + H+ (R04198, EC 1.17.1.8). Catalysed by 4-hydroxy-tetrahydrodipicolinate reductase: GM661_10500. Alternatively: 2,3,4,5-Tetrahydrodipicolinate + NADP+ + H2O <=> (2S,4S)-4-Hydroxy-2,3,4,5-tetrahydrodipicolinate + NADPH + H+ (R04199, EC 1.17.1.8). Catalysed by 4-hydroxy-tetrahydrodipicolinate reductase: GM661_10500.
5) 2,3,4,5-Tetrahydrodipicolinate <=> LL-2,6-Diaminoheptanedioate. LL-2,6-Diaminoheptanedioate + 2-Oxoglutarate <=> 2,3,4,5-Tetrahydrodipicolinate + L-Glutamate + H2O (R07613, EC 2.6.1.83). Catalysed by LL-diaminopimelate aminotransferase: GM661_10055.
6) LL-2,6-Diaminoheptanedioate <=> meso-2,6-Diaminoheptanedioate (R02735, EC 5.1.1.7). Catalysed by diaminopimelate epimerase: GM661_10060.
7) meso-2,6-Diaminoheptanedioate => L-Lysine. meso-2,6-Diaminoheptanedioate <=> L-Lysine + CO2 (R00451, EC 4.1.1.20). Catalysed by diaminopimelate decarboxylase: lysA (GM661_03130).

[Reaction sequence 2 (genes listed for only part of it)]
1) L-Aspartate => 4-Phospho-L-aspartate. Reaction R00480 (dapG, GM661_10615), as in step 1 of reaction sequence 1.
2) 4-Phospho-L-aspartate => L-Aspartate 4-semialdehyde. Reaction R02291 (asd), as in step 2 of reaction sequence 1.
3) L-Aspartate 4-semialdehyde => (2S,4S)-4-Hydroxy-2,3,4,5-tetrahydrodipicolinate. Reaction R10147 (dapA, GM661_17490), as in step 3 of reaction sequence 1.
4) (2S,4S)-4-Hydroxy-2,3,4,5-tetrahydrodipicolinate => 2,3,4,5-Tetrahydrodipicolinate. Reaction R04198 (GM661_10500), as in step 4 of reaction sequence 1. Alternatively: Reaction R04199 (GM661_10500), as in step 4 of reaction sequence 1.
5) 2,3,4,5-Tetrahydrodipicolinate => N-Succinyl-2-L-amino-6-oxoheptanedioate. Reaction R04365. No gene is listed for this step.
6) N-Succinyl-2-L-amino-6-oxoheptanedioate <=> N-Succinyl-LL-2,6-diaminoheptanedioate. N-Succinyl-LL-2,6-diaminoheptanedioate + 2-Oxoglutarate <=> N-Succinyl-2-L-amino-6-oxoheptanedioate + L-Glutamate (R04475, EC 2.6.1.17). Catalysed by acetylornithine/N-succinyldiaminopimelate aminotransferase: GM661_10645.
7) N-Succinyl-LL-2,6-diaminoheptanedioate => LL-2,6-Diaminoheptanedioate. N-Succinyl-LL-2,6-diaminoheptanedioate + H2O <=> Succinate + LL-2,6-Diaminoheptanedioate (R02734, EC 3.5.1.18). Catalysed by succinyl-diaminopimelate desuccinylase: pepV (GM661_10580).
8) LL-2,6-Diaminoheptanedioate <=> meso-2,6-Diaminoheptanedioate. Reaction R02735 (GM661_10060), as in step 6 of reaction sequence 1.
9) meso-2,6-Diaminoheptanedioate => L-Lysine. Reaction R00451 (lysA), as in step 7 of reaction sequence 1.

[Further reactions]
  2-Oxoadipate <=> L-2-Aminoadipate. L-2-Aminoadipate + 2-Oxoglutarate <=> 2-Oxoadipate + L-Glutamate (R01939, EC 2.6.1.39). Catalysed by 2-aminoadipate transaminase: GM661_08865, GM661_16220.
  meso-2,6-Diaminoheptanedioate => UDP-N-acetylmuramoyl-L-alanyl-gamma-D-glutamyl-meso-2,6-diaminopimelate. ATP + UDP-N-acetylmuramoyl-L-alanyl-D-glutamate + meso-2,6-Diaminoheptanedioate <=> ADP + Orthophosphate + UDP-N-acetylmuramoyl-L-alanyl-gamma-D-glutamyl-meso-2,6-diaminopimelate (R02788, EC 6.3.2.13). Catalysed by UDP-N-acetylmuramoyl-L-alanyl-D-glutamate--2,6-diaminopimelate ligase: GM661_08645, murE (GM661_16020).
  UDP-N-acetylmuramoyl-L-alanyl-gamma-D-glutamyl-meso-2,6-diaminopimelate => UDP-N-acetylmuramoyl-L-alanyl-D-glutamyl-6-carboxy-L-lysyl-D-alanyl-D-alanine. ATP + UDP-N-acetylmuramoyl-L-alanyl-gamma-D-glutamyl-meso-2,6-diaminopimelate + D-Alanyl-D-alanine <=> ADP + Orthophosphate + UDP-N-acetylmuramoyl-L-alanyl-D-glutamyl-6-carboxy-L-lysyl-D-alanyl-D-alanine (R04617, EC 6.3.2.10). Catalysed by UDP-N-acetylmuramoyl-tripeptide--D-alanyl-D-alanine ligase: murF (GM661_08650).
  L-Homoserine <=> L-Aspartate 4-semialdehyde. L-Homoserine + NAD+ <=> L-Aspartate 4-semialdehyde + NADH + H+ (R01773, EC 1.1.1.3). Catalysed by homoserine dehydrogenase: GM661_10620.
  L-Homoserine <=> L-Aspartate 4-semialdehyde. L-Homoserine + NADP+ <=> L-Aspartate 4-semialdehyde + NADPH + H+ (R01775, EC 1.1.1.3). Catalysed by homoserine dehydrogenase: GM661_10620.

Name of this pathway: Lysine biosynthesis - Iocasia frigidifontis
KEGG pathway ifn00300
Class: Metabolism > Amino acid metabolism

[Modules complete in this genome]
  Lysine biosynthesis, DAP aminotransferase pathway, aspartate => lysine (M00527)
